Phytohormone action > auxin > perception and signal transduction > substrate adaptor of SCF ubiquitin ligase (TIR1/AFB)
Ananas comosus, MapMan bin assignment (PLAZA 5.0)

Identifier: 11.2.2.1
Parent bin: Phytohormone action > auxin > perception and signal transduction

Genes assigned to this bin (5):
Aco024729, Aco017824, LOC109711652, LOC109712459, LOC109722968
